A KEGG organism pathway
Organism: Microbispora hainanensis (Prokaryotes > Bacteria > Actinomycetota > Microbispora)
Projected from a reference pathway through KEGG orthologs, so not all of it need apply to this organism.

Reactions:
- L-Glutamate => gamma-L-Glutamyl-L-cysteine. ATP + L-Glutamate + L-Cysteine <=> ADP + Orthophosphate + gamma-L-Glutamyl-L-cysteine (R00894, EC 6.3.2.2). Catalysed by glutamate---cysteine ligase: egtA (OHB01_01410); glutamate---cysteine ligase / carboxylate-amine ligase: OHB01_09225, OHB01_16735, OHB01_39745.
- 5-Oxoproline => L-Glutamate. ATP + 5-Oxoproline + 2 H2O <=> ADP + Orthophosphate + L-Glutamate (R00251, EC 3.5.2.9). Catalysed by 5-oxoprolinase (ATP-hydrolysing): OHB01_07025; 5-oxoprolinase (ATP-hydrolysing) subunit A: OHB01_00460, OHB01_39130.
- Glutathione => Glutathione disulfide. Hydrogen peroxide + 2 Glutathione <=> Glutathione disulfide + 2 H2O (R00274, EC 1.11.1.9). Catalysed by glutathione peroxidase: OHB01_37180.
- Glutathione => Cys-Gly + L-Glutamate. Glutathione + H2O <=> Cys-Gly + L-Glutamate (R00494, EC 3.4.19.13). Catalysed by gamma-glutamyltranspeptidase / glutathione hydrolase: ggt (OHB01_18520), OHB01_38480, OHB01_38700.
- Cys-Gly => Glycine + L-Cysteine. Cys-Gly + H2O <=> L-Cysteine + Glycine (R00899, EC 3.4.11.1, 3.4.11.2). Catalysed by leucyl aminopeptidase: OHB01_04460, OHB01_23385; aminopeptidase N: pepN (OHB01_00175).
- Glutathione + L-Amino acid => (5-L-Glutamyl)-L-amino acid + Cys-Gly. Glutathione + L-Amino acid <=> Cys-Gly + (5-L-Glutamyl)-L-amino acid (R01262, EC 2.3.2.2). Catalysed by gamma-glutamyltranspeptidase / glutathione hydrolase: ggt, OHB01_38480, OHB01_38700.
- R-S-Glutathione => R-S-Cysteinylglycine + L-Glutamate. R-S-Glutathione + H2O <=> R-S-Cysteinylglycine + L-Glutamate (R03916, EC 2.3.2.2). Catalysed by gamma-glutamyltranspeptidase / glutathione hydrolase: ggt, OHB01_38480, OHB01_38700.
- R-S-Cysteinylglycine => S-Substituted L-cysteine + Glycine. R-S-Cysteinylglycine + H2O <=> S-Substituted L-cysteine + Glycine (R04951, EC 3.4.11.1, 3.4.11.2). Catalysed by leucyl aminopeptidase: OHB01_04460, OHB01_23385; aminopeptidase N: pepN.
- NADP+ => NADPH. Isocitrate + NADP+ <=> 2-Oxoglutarate + CO2 + NADPH + H+ (R00267, EC 1.1.1.42). Catalysed by isocitrate dehydrogenase: OHB01_16680.
- NADP+ => NADPH. 6-Phospho-D-gluconate + NADP+ <=> D-Ribulose 5-phosphate + CO2 + NADPH + H+ (R01528, EC 1.1.1.44). Catalysed by 6-phosphogluconate dehydrogenase: gnd (OHB01_09955), gndA (OHB01_36040).
- NADP+ => NADPH. beta-D-Glucose 6-phosphate + NADP+ <=> D-Glucono-1,5-lactone 6-phosphate + NADPH + H+ (R02736, EC 1.1.1.363, 1.1.1.49). Catalysed by glucose-6-phosphate 1-dehydrogenase: zwf (OHB01_34670).

This pathway is Glutathione metabolism - Microbispora hainanensis.
KEGG pathway mhai00480
Class: Metabolism > Metabolism of other amino acids
